Nutrient uptake > nitrogen assimilation > nitrate uptake system > nitrate-CPK-NLP signalling network
Spirodela polyrhiza, MapMan bin assignment (PLAZA 5.0)

Identifier: 25.1.2.4
Parent bin: Nutrient uptake > nitrogen assimilation > nitrate uptake system
Child terms with annotated genes: Nutrient uptake > nitrogen assimilation > nitrate uptake system > nitrate-CPK-NLP signalling network > nitrate response regulator kinase (CPK10/30) (1); Nutrient uptake > nitrogen assimilation > nitrate uptake system > nitrate-CPK-NLP signalling network > transcription factor (NLP6/7) (1)

Nutrient uptake > nitrogen assimilation > nitrate uptake system > nitrate-CPK-NLP signalling network > nitrate response regulator kinase (CPK10/30) (1):
Spipo2G0059300

Nutrient uptake > nitrogen assimilation > nitrate uptake system > nitrate-CPK-NLP signalling network > transcription factor (NLP6/7) (1):
- Spipo14G0026000
